Organism: Rattus norvegicus (translated from human by orthology)
Modification: phosphorylation
Evidence: text mining, prediction, high-throughput screens or automatic expansion of pathway diagrams; not curated as such by hand; the effect may be indirect

Proteins and sites reported downstream:
Ppp2ca: Thr304 [PhosphoNetworks]

Upstream protein: Rskr